Organism: Aminivibrio pyruvatiphilus. Proteins placed by automatic annotation (unreviewed entries).

Sub-pathway: UMP from uracil
Step 1 of 1: uracil phosphoribosyltransferase (EC 2.4.2.9). Genes: upp (C8D99_1241, A0A4R8M1M2)
  UMP + diphosphate = 5-phospho-alpha-D-ribose 1-diphosphate + uracil [RHEA:13017]

Pathway: UMP biosynthesis via salvage pathway (pyrimidine metabolism) in Aminivibrio pyruvatiphilus.
